Inositol phosphate metabolism in unclassified Bacteroidales (metagenomic species pangenome msp_0991)
Subsystem of Gut microbiome atlas model msp_0991, a genome-scale metabolic model of unclassified Bacteroidales (metagenomic species pangenome msp_0991). It holds 3 reactions.
The model file names no subsystems; reactions are grouped by the subsystem or pathway that their identifiers have in BiGG, VMH, KEGG or MetaCyc, so a group may be only a fragment of its pathway.

- H2O + Inositol 1-phosphate → Phosphate + H+ + L-Inositol in the cytosol. myo-Inositol 1-phosphate phosphahydrolase (EC 3.1.3.25), no gene assigned.
- H2O + Inositol 4-phosphate → Phosphate + H+ + L-Inositol in the cytosol. myo-Inositol 4-phosphate phosphahydrolase (EC 3.1.3.25), no gene assigned.
- ATP + 1-Phosphatidyl-myo-inositol → ADP + Phosphatidylinositol 4-phosphate in the cytosol. ATP:1-Phosphatidyl-1D-myo-inositol 4-phosphotransferase (EC 2.7.1.67), no gene assigned.